Pathway: Mismatch repair - Planktomarina temperata
KEGG pathway ptp03430
Organism: Planktomarina temperata (Prokaryotes > Bacteria > Alphaproteobacteria > Planktomarina)
Derived from the reference map by orthology, which does not show that the pathway is active here.
Class: Genetic Information Processing > Replication and repair

DNA mismatch repair (MMR) is a highly conserved biological pathway that plays a key role in maintaining genomic stability. MMR corrects DNA mismatches generated during DNA replication, thereby preventing mutations from becoming permanent in dividing cells. MMR also suppresses homologous recombination and was recently shown to play a role in DNA damage signaling. Defects in MMR are associated with genome-wide instability, predisposition to certain types of cancer including HNPCC, resistance to certain chemotherapeutic agents, and abnormalities in meiosis and sterility in mammalian systems. The Escherichia coli MMR pathway has been extensively studied and is well characterized. In E. coli, the mismatch-activated MutS-MutL-ATP complex licenses MutH to incise the nearest unmethylated GATC sequence. UvrD and an exonuclease generate a gap. This gap is filled by pol III and DNA ligase. The GATC sites are then methylated by Dam. Several human MMR proteins have been identified based on their homology to E. coli MMR proteins. These include human homologs of MutS and MutL. Although E. coli MutS and MutL proteins are homodimers, human MutS and MutL homologs are heterodimers. The role of hemimethylated dGATC sites as a signal for strand discrimination is not conserved from E. coli to human. Human MMR is presumed to be nick-directed in vivo, and is thought to discriminate daughter and template strands using a strand-specific nick.

Genes:
- mutS (RCA23_c30590): DNA mismatch repair protein MutS [K03555]
- mutL (RCA23_c28730): DNA mismatch repair protein MutL [K03572]
- RCA23_c10240: putative DNA helicase II [K03657; EC 5.6.2.4]
- RCA23_c12420: exonuclease I [K01141; EC 3.1.11.1]
- xseA (RCA23_c27550): exodeoxyribonuclease 7 large subunit XseA [K03601; EC 3.1.11.6]
- xseB (RCA23_c04410): exodeoxyribonuclease 7 small subunit XseB [K03602; EC 3.1.11.6]
- RCA23_c21870: putative single-stranded-DNA-specific exonuclease [K07462; EC 3.1.-.-]
- RCA23_c15110: single-stranded DNA-binding protein [K03111]
- dnaE2 (RCA23_c21140): DNA polymerase III 1 alpha subunit DnaE [K02337; EC 2.7.7.7]
- dnaN (RCA23_c00020): DNA polymerase III beta subunit DnaN [K02338; EC 2.7.7.7]
- dnaX (RCA23_c06230): DNA polymerase III subunit tau [K02343; EC 2.7.7.7]
- RCA23_c29210: hypothetical protein [K02340; EC 2.7.7.7]
- RCA23_c24940: hypothetical protein, DNA polymerase III delta subunit [K02341; EC 2.7.7.7]
- dnaQ (RCA23_c30450): DNA polymerase III subunit epsilon [K02342; EC 2.7.7.7]
- RCA23_c17760: putative DNA polymerase III chi subunit, HolC [K02339; EC 2.7.7.7]
- ligA (RCA23_c15320): DNA ligase LigA [K01972; EC 6.5.1.2]
